Organism: Brassica napus
Source: MapMan bin assignment (PLAZA 5.0)

Genes assigned to this bin (1):
- A02p41690

MapMan bin: Enzyme classification > EC_5 isomerases > EC_5.1 racemase or epimerase
Identifier: 50.5.1
Parent bin: Enzyme classification > EC_5 isomerases
